D-alanine biosynthesis in Phototrophicus methaneseepsis

Class: Amino-acid biosynthesis. Proteins placed by automatic annotation (unreviewed entries).

Sub-pathway: D-alanine from L-alanine
Step 1 of 1: alanine racemase (EC 5.1.1.1). Genes: alr (G4Y79_19210, A0A7S8E7J7)
  L-alanine = D-alanine [RHEA:20249]
